One subsystem of Gut microbiome atlas model msp_0358, a genome-scale metabolic model of unclassified Anaerobutyricum (metagenomic species pangenome msp_0358): 12 reactions.
The model file names no subsystems; reactions are grouped by the subsystem or pathway that their identifiers have in BiGG, VMH, KEGG or MetaCyc, so a group may be only a fragment of its pathway.

1. Glycerol:NAD+ oxidoreductase, EC 1.1.1.6
   NADH + H+ + Glycerone -> NAD + Glycerol  (cytosol)

2. ATP:glycerol 3-phosphotransferase, EC 2.7.1.30
   ATP + Glycerol -> ADP + Glycerol-3-phosphate  (cytosol)

3. acyl-CoA:sn-glycerol-3-phosphate 1-O-acyltransferase, EC 2.3.1.15
   Glycerol-3-phosphate + Acyl-CoA -> CoA + 1-Acyl-sn-glycerol 3-phosphate  (cytosol)

4. 1-acylglycerol-3-phosphate O-acyltransferase, EC 2.3.1.51
   1-Acyl-sn-glycerol 3-phosphate + Acyl-CoA -> CoA + 1,2-diacyl-sn-glycerol 3-phosphate  (cytosol)

5. Glycerol hydro-lyase, EC 4.2.1.30
   Glycerol -> H2O + 3-Hydroxypropanal  (cytosol)

6. propane-1,3-diol:NAD+ 1-oxidoreductase, EC 1.1.1.202
   NADH + H+ + 3-Hydroxypropanal -> NAD + 1,3-Propanediol  (cytosol)

7. Glycerol:NAD+ oxidoreductase, EC 1.1.1.1, 1.1.1.2, 1.1.1.21, 1.1.1.72
   NADH + H+ + D-Glyceraldehyde -> NAD + Glycerol  (cytosol)

8. Glycerol:NADP+ oxidoreductase, EC 1.1.1.1, 1.1.1.2, 1.1.1.21, 1.1.1.72
   NADPH + H+ + D-Glyceraldehyde -> NADP + Glycerol  (cytosol)

9. Phosphatidylglycerol:membrane-derived-oligosaccharide-D-glucose, EC 2.7.8.20
   Phosphatidylglycerol + Diglucosyl-diacylglycerol <-> 1,2-Diacyl-sn-glycerol + Glycerophosphoglycoglycerolipid  (cytosol)

10. ATP:1,2-diacylglycerol 3-phosphotransferase, EC 2.7.1.107
   ATP + 1,2-Diacyl-sn-glycerol -> ADP + 1,2-diacyl-sn-glycerol 3-phosphate  (cytosol)

11. 1,2-Diacyl-sn-glycerol acylhydrolase, EC 3.1.1.3, 3.1.1.79
   H2O + 1,2-Diacyl-sn-glycerol -> Carboxylic acid + H+ + Glyceride  (cytosol)

12. Glycerol-ester acylhydrolase, EC 3.1.1.23, 3.1.1.79
   H2O + Glyceride -> Carboxylic acid + H+ + Glycerol  (cytosol)

Subsystem: Glycerolipid metabolism